MapMan bin: Photosynthesis > photophosphorylation > photosystem I > PS-I complex > component PsaD
Species: Setaria italica
Database: MapMan bin assignment (PLAZA 5.0)
Identifier: 1.1.4.2.4
Parent bin: Photosynthesis > photophosphorylation > photosystem I > PS-I complex

Genes assigned to this bin (1):
- Seita.9G045100
